Chorismate biosynthesis in Asaccharospora irregularis DSM 2635

Class: Metabolic intermediate biosynthesis. Proteins placed by automatic annotation (unreviewed entries).

Sub-pathway: chorismate from D-erythrose 4-phosphate and phosphoenolpyruvate
Step 2 of 7: 3-dehydroquinate synthase (EC 4.2.3.4). Genes: aroB (SAMN04488530_10762, A0A1M5MMD5)
  7-phospho-2-dehydro-3-deoxy-D-arabino-heptonate = 3-dehydroquinate + phosphate [RHEA:21968]
Step 3 of 7: 3-dehydroquinate dehydratase (EC 4.2.1.10). Genes: aroQ (SAMN04488530_10868, A0A1M5MYV8)
  3-dehydroquinate = 3-dehydroshikimate + H2O [RHEA:21096]
Step 4 of 7: shikimate dehydrogenase (NADP(+)) (EC 1.1.1.25). Genes: aroE (SAMN04488530_10295, A0A1M5K1B2)
  shikimate + NADP(+) = 3-dehydroshikimate + NADPH + H(+) [RHEA:17737]
Step 5 of 7: shikimate kinase (EC 2.7.1.71). Genes: aroK (SAMN04488530_1693, A0A1M5TPI1)
  shikimate + ATP = 3-phosphoshikimate + ADP + H(+) [RHEA:13121]
Step 6 of 7: 3-phosphoshikimate 1-carboxyvinyltransferase (EC 2.5.1.19). Genes: aroA (SAMN04488530_1509, A0A1M5T1K3)
  3-phosphoshikimate + phosphoenolpyruvate = 5-O-(1-carboxyvinyl)-3-phosphoshikimate + phosphate [RHEA:21256]
Step 7 of 7: chorismate synthase (EC 4.2.3.5). Genes: aroC (SAMN04488530_15010, A0A1M5T2J3)
  5-O-(1-carboxyvinyl)-3-phosphoshikimate = chorismate + phosphate [RHEA:21020]
